Organism: Rattus norvegicus (translated from human by orthology)

Regulation collected from pathway and interaction resources:
E2f4 regulates transcription of [this gene product] [ENCODE-proximal, HTRIdb; PMID 17531812]
Binding partners, no direction known: Atp5mf [HPRD, SPIKE; PMID 16169070]; Ergic3 [HINT, HuRI, IntAct; PMID 33961781, 32296183]

Target: A6HZD4
Identifier: A6HZD4